UDP-alpha-D-glucuronate biosynthesis in Blastochloris tepida

Class: Nucleotide-sugar biosynthesis. Proteins placed by automatic annotation (unreviewed entries).

Sub-pathway: UDP-alpha-D-glucuronate from UDP-alpha-D-glucose
Step 1 of 1: UDP-glucose 6-dehydrogenase (EC 1.1.1.22). Genes: ugdH (BLTE_35140, A0A348G5J6)
  UDP-alpha-D-glucose + 2 NAD(+) + H2O = UDP-alpha-D-glucuronate + 2 NADH + 3 H(+) [RHEA:23596]
